YAP1- and WWTR1 (TAZ)-stimulated gene expression

Organism: Xenopus tropicalis
Source: Reactome R-XTR-2032785; GO: transcription initiation at RNA polymerase II promoter (GO:0006367)

Inferred computationally, by protein orthology, from the curated human pathway; names of forms and residue numbers follow that pathway's proteins.

References, PMID: 20452772, 16332960

Part of: Generic Transcription Pathway

Steps (the source gives no order):

Reaction 1: WWTR1 (TAZ) binds TEAD
Equation: TEAD2 + WWTR1 => TEAD:WWTR1(TAZ)
Takes place in: nucleoplasm
Where:
  TEAD:WWTR1(TAZ) = complex of TEAD2, WWTR1
References, PMID: 19324876, 19324877
Follows, from another pathway: Translocation of WWTR1 (TAZ) to the nucleus (in Signaling by Hippo)

Reaction 2: WWTR1 (TAZ), TBX5, and PCAF form a complex
Equation: KAT2B + TBX5 + WWTR1 => TBX5:WWTR1:PCAF
Takes place in: nucleoplasm
Where:
  TBX5:WWTR1:PCAF = complex of KAT2B, TBX5, WWTR1
References, PMID: 16332960
Follows, from another pathway: Translocation of WWTR1 (TAZ) to the nucleus (in Signaling by Hippo)

Reaction 3: YAP1 binds TEAD2
Equation: TEAD2 + YAP1 => TEAD2:YAP1
Takes place in: nucleoplasm
Where:
  TEAD2:YAP1 = complex of TEAD2, YAP1
References, PMID: 19324876
Follows, from another pathway: Translocation of YAP1 to the nucleus (in Signaling by Hippo)

Members (5): kat2b, tbx5, tead2, wwtr1, yap1